Lipoprotein biosynthesis (diacylglyceryl transfer) in Marinobacter confluentis

Class: Protein modification. Proteins placed by automatic annotation (unreviewed entries).

Member: phosphatidylglycerol--prolipoprotein diacylglyceryl transferase (EC 2.5.1.145). Genes: lgt (E5Q11_16465, A0A4Z1BMQ9)
  L-cysteinyl-[prolipoprotein] + a 1,2-diacyl-sn-glycero-3-phospho-(1'-sn-glycerol) = an S-1,2-diacyl-sn-glyceryl-L-cysteinyl-[prolipoprotein] + sn-glycerol 1-phosphate + H(+) [RHEA:56712]
